3-phosphoinositide biosynthesis in Fragilariopsis cylindrus
Subsystem of 16bestgem Fragilariopsis cylindrus, a genome-scale metabolic model of Fragilariopsis cylindrus. It holds 5 reactions and 33 genes.

1. CDP-diacylglycerol--inositol 3-phosphatidyltransferase
   a CDP-diacylglycerol + myo-inositol -> a 1-phosphatidyl-1D-myo-inositol + CMP + H+  (cytosol)
   Genes: FRACYDRAFT_212958

2. 1-phosphatidylinositol 3-kinase
   a 1-phosphatidyl-1D-myo-inositol + ATP -> a 1-phosphatidyl-1D-myo-inositol 3-phosphate + ADP + H+  (cytosol)
   Genes: (FRACYDRAFT_210853) or (FRACYDRAFT_151692) or (FRACYDRAFT_194899) or (FRACYDRAFT_206244)

3. 1-phosphatidylinositol-3-phosphate 5-kinase
   a 1-phosphatidyl-1D-myo-inositol 3-phosphate + ATP -> 1-phosphatidyl-1D-myo-inositol 3,5-bisphosphate + ADP + H+  (cytosol)
   Genes: (FRACYDRAFT_224317) or (FRACYDRAFT_178564) or (FRACYDRAFT_145379) or (FRACYDRAFT_260484 and FRACYDRAFT_236890) or (FRACYDRAFT_165131)

4. 1-phosphatidylinositol 4-kinase
   a 1-phosphatidyl-1D-myo-inositol + ATP -> ADP + H+ + a 1-phosphatidyl-1D-myo-inositol 4-phosphate  (cytosol)
   Genes: (FRACYDRAFT_167139) or (FRACYDRAFT_226382) or (FRACYDRAFT_183104) or (FRACYDRAFT_159684) or (FRACYDRAFT_267154) or (FRACYDRAFT_149073) or (FRACYDRAFT_160983) or (FRACYDRAFT_137507 and FRACYDRAFT_206397 and FRACYDRAFT_181250)

5. 1-phosphatidylinositol-4-phosphate 5-kinase
   a 1-phosphatidyl-1D-myo-inositol 4-phosphate + ATP -> a 1-phosphatidyl-1D-myo-inositol 4,5-bisphosphate + ADP + H+  (cytosol)
   Genes: (FRACYDRAFT_269061) or (FRACYDRAFT_178897) or (FRACYDRAFT_138893) or (FRACYDRAFT_149903) or (FRACYDRAFT_167010) or (FRACYDRAFT_193710) or (FRACYDRAFT_188893) or (FRACYDRAFT_164027) or (FRACYDRAFT_267710 and FRACYDRAFT_180955 and FRACYDRAFT_159229 and FRACYDRAFT_143959) or (FRACYDRAFT_260484 and FRACYDRAFT_236890)

Genes: FRACYDRAFT_210853, FRACYDRAFT_151692, FRACYDRAFT_194899, FRACYDRAFT_206244, FRACYDRAFT_167139, FRACYDRAFT_226382, FRACYDRAFT_183104, FRACYDRAFT_159684, FRACYDRAFT_267154, FRACYDRAFT_149073, FRACYDRAFT_160983, FRACYDRAFT_137507, FRACYDRAFT_206397, FRACYDRAFT_181250, FRACYDRAFT_224317, FRACYDRAFT_178564, FRACYDRAFT_145379, FRACYDRAFT_260484, FRACYDRAFT_236890, FRACYDRAFT_165131, FRACYDRAFT_269061, FRACYDRAFT_178897, FRACYDRAFT_138893, FRACYDRAFT_149903, FRACYDRAFT_167010, FRACYDRAFT_193710, FRACYDRAFT_188893, FRACYDRAFT_164027, FRACYDRAFT_267710, FRACYDRAFT_180955, FRACYDRAFT_159229, FRACYDRAFT_143959, FRACYDRAFT_212958